N(7)-methylguanine-tRNA biosynthesis in Paracoccus laeviglucosivorans

Class: tRNA modification. Proteins placed by automatic annotation (unreviewed entries).

Member: tRNA (guanine(46)-N(7))-methyltransferase (EC 2.1.1.33). Genes: trmB (SAMN06265221_10184, A0A521AER5)
  guanosine(46) in tRNA + S-adenosyl-L-methionine = N(7)-methylguanosine(46) in tRNA + S-adenosyl-L-homocysteine [RHEA:42708]
